Organism: Shewanella fodinae. Proteins placed by automatic annotation (unreviewed entries).

Member: chorismate lyase (EC 4.1.3.40). Genes: ubiC (EDC91_10564, A0A4R2FM87)
  chorismate = 4-hydroxybenzoate + pyruvate [RHEA:16505]
Member: 4-hydroxybenzoate polyprenyltransferase (EC 2.5.1.39). Genes: ubiA (EDC91_101135, A0A4R2FIE5)
  all-trans-octaprenyl diphosphate + 4-hydroxybenzoate = 4-hydroxy-3-(all-trans-octaprenyl)benzoate + diphosphate [RHEA:27782]
Member: 2-methoxy-6-polyprenyl-1,4-benzoquinol methylase (EC 2.1.1.201); demethylmenaquinone methyltransferase (EC 2.1.1.163). Genes: ubiE (EDC91_14314, A0A4R2F2M8)
  a 2-methoxy-6-(all-trans-polyprenyl)benzene-1,4-diol + S-adenosyl-L-methionine = a 5-methoxy-2-methyl-3-(all-trans-polyprenyl)benzene-1,4-diol + S-adenosyl-L-homocysteine + H(+) [RHEA:28286]
  a 2-demethylmenaquinol + S-adenosyl-L-methionine = a menaquinol + S-adenosyl-L-homocysteine + H(+) [RHEA:42640]
Member: 4-hydroxy-3-polyprenylbenzoate decarboxylase (EC 4.1.1.98). Genes: ubiD (EDC91_10776, A0A4R2FM06)
  a 4-hydroxy-3-(all-trans-polyprenyl)benzoate + H(+) = a 2-(all-trans-polyprenyl)phenol + CO2 [RHEA:41680]
Member: 3-demethylubiquinol 3-O-methyltransferase (EC 2.1.1.64); 2-polyprenyl-6-hydroxyphenol methylase (EC 2.1.1.222). Genes: ubiG (EDC91_11553, A0A4R2FEF5)
  a 3-demethylubiquinol + S-adenosyl-L-methionine = a ubiquinol + S-adenosyl-L-homocysteine + H(+) [RHEA:44380]
  a 3-(all-trans-polyprenyl)benzene-1,2-diol + S-adenosyl-L-methionine = a 2-methoxy-6-(all-trans-polyprenyl)phenol + S-adenosyl-L-homocysteine + H(+) [RHEA:31411]
Other members. Genes: EDC91_1335 (A0A4R2F2N5), ubiB (EDC91_14312, A0A4R2F2Y3), ubiJ (EDC91_14313, A0A4R2F504), EDC91_12023 (A0A4R2F7G8), EDC91_1334 (A0A4R2F7N0), ubiV (EDC91_104108, A0A4R2FEF2), ubiK (EDC91_101216, A0A4R2FKR9), ubiU (EDC91_104109, A0A4R2FMC9), ubiT (EDC91_104110, A0A4V6NMB5)

Pathway: ubiquinone biosynthesis (cofactor biosynthesis) in Shewanella fodinae.
